MapMan bin: RNA processing > mRNA silencing > miRNA pathway > DCL1-HYL1 miRNA biogenesis complex > endoribonuclease component DCL1
Species: Setaria italica
Database: MapMan bin assignment (PLAZA 5.0)
Identifier: 16.9.2.1.1
Parent bin: RNA processing > mRNA silencing > miRNA pathway > DCL1-HYL1 miRNA biogenesis complex

Genes assigned to this bin (1):
- Seita.9G562200
